Inorganic Ion Transport and Metabolism in Serinicoccus profundi MCCC 1A05965
Subsystem of EMBL GEMs Serinicoccus profundi MCCC 1A05965, a genome-scale metabolic model of Serinicoccus profundi MCCC 1A05965. It holds 34 reactions and 15 genes.
The model file names no subsystems; reactions are grouped by the subsystem or pathway that their identifiers have in BiGG, VMH, KEGG or MetaCyc, so a group may be only a fragment of its pathway.

- Calcium [cytosol] + Sodium [periplasm] <=> Sodium [cytosol] + Calcium [periplasm]. Calcium / sodium antiporter (1:1), encoded by WP_010148207.1.
- H+ [periplasm] + 2-3-dihydroxybenzoylserine trimer-Fe-III [extracellular space] => H+ [cytosol] + 2-3-dihydroxybenzoylserine trimer-Fe-III [periplasm]. 23dhbsz3  Fe III import, no gene assigned.
- ATP [cytosol] + H2O [cytosol] + 2-3-dihydroxybenzoylserine trimer-Fe-III [periplasm] => ADP [cytosol] + H+ [cytosol] + Phosphate [cytosol] + 2-3-dihydroxybenzoylserine trimer-Fe-III [cytosol]. 23dhbsz3 Fe III transport via ABC system periplasm, no gene assigned.
- Reduced riboflavin + 2 2-3-dihydroxybenzoylserine trimer-Fe-III => 2 Fe2+ + 2 H+ + Riboflavin + 2 2-3-dihydroxybenzoylserine trimer in the cytosol. Fe3dhbzs3 Fe III reduction and offloading, no gene assigned.
- H2O + 2-3-dihydroxybenzoylserine trimer => 2,3-dihydroxybenzoylserine + 2-3-dihydroxybenzoylserine dimer in the cytosol. 23DHBS polymer hydrolase, no gene assigned.
- H2O + 2-3-dihydroxybenzoylserine dimer => 2 2,3-dihydroxybenzoylserine in the cytosol. 23DHBS polymer hydrolase, no gene assigned.
- Enterochelin + UDPglucose => H+ + UDP + Enterobactin monoglycosylated in the cytosol. Glycosyl transferase, encoded by WP_010146200.1.
- UDPglucose + Enterobactin monoglycosylated => H+ + UDP + Salmochelin-S4 in the cytosol. Glycosyl transferase, encoded by WP_010146200.1.
- Enterochelin [periplasm] + H+ [periplasm] => H+ [cytosol] + Enterochelin [extracellular space]. Enterochelin transport (secretion periplasm), no gene assigned.
- Sodium [cytosol] + H+ [periplasm] => H+ [cytosol] + Sodium [periplasm]. Sodium transport out via proton antiport (cytoplasm to periplasm), encoded by WP_010146269.1 or WP_010146623.1.
- Ammonium [periplasm] <=> Ammonium [cytosol]. Ammonia reversible transport (periplasm), spontaneous (no gene).
- H+ [periplasm] + Nitrite [periplasm] <=> H+ [cytosol] + Nitrite [cytosol]. Nitrite transport in via proton symport, reversible (periplasm), encoded by WP_010149383.1.
- H+ [periplasm] + Phosphate [periplasm] <=> H+ [cytosol] + Phosphate [cytosol]. Phosphate reversible transport via symport (periplasm), no gene assigned.
- H+ [periplasm] + Salmochelin-S4 [periplasm] => H+ [cytosol] + Salmochelin-S4 [extracellular space]. Salmochelin S4 transport secretion periplasm, no gene assigned.
- ATP [cytosol] + Cadmium [cytosol] + H2O [cytosol] => ADP [cytosol] + H+ [cytosol] + Phosphate [cytosol] + Cadmium [periplasm]. Cadmium (Cd+2) ABC transporter (periplasm) (EC 3.6.3.46), encoded by WP_010148051.1.
- Cadmium [periplasm] => Cadmium [cytosol]. Cadmium (+2) transport in via permease (no H+), encoded by WP_010148321.1.
- Cadmium [cytosol] + H+ [periplasm] => H+ [cytosol] + Cadmium [periplasm]. Cadmium (Cd+2) transport out via proton antiport (periplasm), encoded by WP_006593157.1 or WP_010146682.1.
- ATP [cytosol] + Co2+ [cytosol] + H2O [cytosol] => ADP [cytosol] + H+ [cytosol] + Phosphate [cytosol] + Co2+ [periplasm]. Cobalt (Co+2) ABC transporter (periplasm), encoded by WP_010148051.1.
- Co2+ [periplasm] => Co2+ [cytosol]. Cobalt transport in via permease (no H+), encoded by WP_010148321.1.
- Co2+ [cytosol] + H+ [periplasm] => H+ [cytosol] + Co2+ [periplasm]. Cobalt (Co+2) transport out via proton antiport (periplasm), encoded by WP_006593157.1 or WP_010146682.1.
- ATP [cytosol] + Cu2+ [cytosol] + H2O [cytosol] => ADP [cytosol] + H+ [cytosol] + Phosphate [cytosol] + Cu2+ [periplasm]. Copper (Cu+2) ABC transporter (periplasm) (EC 3.6.3.4), encoded by WP_010148051.1.
- Cu2+ [periplasm] => Cu2+ [cytosol]. Copper transport in via permease (no H+), encoded by WP_010148321.1.
- H+ [periplasm] + Potassium [periplasm] => H+ [cytosol] + Potassium [cytosol]. Potassium transport in via proton symport (periplasm), encoded by WP_010146437.1.
- Potassium [cytosol] + H+ [periplasm] => H+ [cytosol] + Potassium [periplasm]. Potassium transport out via proton antiport (periplasm), encoded by WP_010146623.1 or WP_010146713.1 or WP_010147980.1.
- Mn2+ [cytosol] + H+ [periplasm] => H+ [cytosol] + Mn2+ [periplasm]. Manganese (Mn+2) transport out via proton antiport (periplasm), encoded by WP_006593157.1 or WP_010146682.1.
- Mn2+ [periplasm] => Mn2+ [cytosol]. Manganese transport in via permease (no H+), encoded by WP_010148321.1.
- ATP [cytosol] + H2O [cytosol] + Mn2+ [periplasm] => ADP [cytosol] + H+ [cytosol] + Mn2+ [cytosol] + Phosphate [cytosol]. Manganese Mn2 transport via ABC system periplasm (EC 3.6.3.35), encoded by WP_010147550.1 and WP_010147551.1 and WP_010147552.1.
- ATP [cytosol] + H2O [cytosol] + Nickel [cytosol] => ADP [cytosol] + H+ [cytosol] + Phosphate [cytosol] + Nickel [periplasm]. Nickle (Ni+2) ABC transporter (periplasm) (EC 3.6.3.24), encoded by WP_010148051.1.
- Nickel [periplasm] => Nickel [cytosol]. Nickel (+2) transport in via permease (no H+), no gene assigned.
- Nickel [cytosol] + H+ [periplasm] => H+ [cytosol] + Nickel [periplasm]. Nickle (Ni+2) transport out via proton antiport (periplasm), encoded by WP_006593157.1 or WP_010146682.1.
- ATP [cytosol] + H2O [cytosol] + Zinc [cytosol] => ADP [cytosol] + H+ [cytosol] + Phosphate [cytosol] + Zinc [periplasm]. Zinc (Zn+2) ABC transporter, efflux (periplasm) (EC 3.6.3.5), encoded by WP_010148051.1.
- Zinc [periplasm] => Zinc [cytosol]. Zinc transport in via permease (no H+), encoded by WP_010148321.1.
- Zinc [cytosol] + H+ [periplasm] => H+ [cytosol] + Zinc [periplasm]. Zinc (Zn+2) transport out via proton antiport (periplasm), encoded by WP_006593157.1 or WP_010146682.1.
- ATP [cytosol] + H2O [cytosol] + Zinc [periplasm] => ADP [cytosol] + H+ [cytosol] + Phosphate [cytosol] + Zinc [cytosol]. Zinc (Zn+2) transport via ABC system (periplasm) (EC 3.6.3.5), encoded by WP_010147550.1 and WP_010147551.1 and WP_010147552.1.

Genes: WP_010148207.1, WP_010148051.1, WP_006593157.1, WP_010146682.1, WP_010148321.1, WP_010146200.1, WP_010146437.1, WP_010146623.1, WP_010146713.1, WP_010147980.1, WP_010147550.1, WP_010147551.1, WP_010147552.1, WP_010146269.1, WP_010149383.1